Phytohormone action > abscisic acid > perception and signalling > receptor activities > cytoplasm-localized receptor complex > regulatory phosphatase component
Zostera marina, MapMan bin assignment (PLAZA 5.0)

Identifier: 11.1.2.1.1.2
Parent bin: Phytohormone action > abscisic acid > perception and signalling > receptor activities > cytoplasm-localized receptor complex

Genes assigned to this bin (1):
- Zosma06g09020
